Coenzyme A biosynthesis in Halioglobus maricola

Class: Cofactor biosynthesis. Proteins placed by automatic annotation (unreviewed entries).

Sub-pathway: CoA from (R)-pantothenate
Step 1 of 5: pantothenate kinase (EC 2.7.1.33). Genes: coaX (EY643_03035, A0A5P9NPI3)
  (R)-pantothenate + ATP = (R)-4'-phosphopantothenate + ADP + H(+) [RHEA:16373]
Step 3 of 5: phosphopantothenoylcysteine decarboxylase (EC 4.1.1.36); phosphopantothenate--cysteine ligase (CTP) (EC 6.3.2.5). Genes: coaBC (EY643_19185, A0A5P9NPB6)
  N-[(R)-4-phosphopantothenoyl]-L-cysteine + H(+) = (R)-4'-phosphopantetheine + CO2 [RHEA:16793]
  (R)-4'-phosphopantothenate + L-cysteine + CTP = N-[(R)-4-phosphopantothenoyl]-L-cysteine + CMP + diphosphate + H(+) [RHEA:19397]
Step 4 of 5: pantetheine-phosphate adenylyltransferase (EC 2.7.7.3). Genes: coaD (EY643_19155, A0A5P9NP86)
  (R)-4'-phosphopantetheine + ATP + H(+) = 3'-dephospho-CoA + diphosphate [RHEA:19801]
Step 5 of 5: dephospho-CoA kinase (EC 2.7.1.24). Genes: coaE (EY643_04665, A0A5P9NGU0)
  3'-dephospho-CoA + ATP = ADP + CoA + H(+) [RHEA:18245]
